Organism: Parasynechococcus marenigrum WH 8102, genome GCF_000195975.1 (Cyanobacteriota); 5 of 16 orthologous groups of one pathway present.

- RpoA, DNA-directed RNA polymerase, alpha subunit/40 kD subunit (COG0202): TX72_RS10500 (WP_011128947.1, 312 aa)
- RpoB, DNA-directed RNA polymerase, beta subunit/140 kD subunit (COG0085): TX72_RS02990 (WP_011127480.1, 1097 aa)
- RpoC, DNA-directed RNA polymerase, beta' subunit/160 kD subunit (COG0086): TX72_RS02995 (WP_011127481.1, 634 aa), TX72_RS03000 (WP_011127482.1, 1364 aa)
- RpoD, DNA-directed RNA polymerase, sigma subunit (sigma70/sigma32) (COG0568): TX72_RS00520 (WP_011126980.1, 332 aa), TX72_RS07580 (WP_011128373.1, 308 aa), TX72_RS08165 (WP_011128485.1, 313 aa), TX72_RS08985 (WP_011128643.1, 471 aa), TX72_RS12290 (WP_042504008.1, 377 aa), TX72_RS12590 (WP_011129349.1, 328 aa)
- FliA, DNA-directed RNA polymerase specialized sigma subunit (COG1191): TX72_RS06175 (WP_042504295.1, 209 aa)
Not found in this genome: RpoE (COG1595), RpoE (COG3343), RpoEps (COG5503), RpoF (COG1460), RpoN (COG1508), RpoZ (COG1758), RPB5 (COG2012), RPB7 (COG1095), RPB9 (COG1594), RPB11 (COG1761), RPC10 (COG1996)

Pathway or system: RNA polymerase.
